Lipoteichoic acid biosynthesis in Lactococcus garvieae Lg2

Class: Cell wall biogenesis. Proteins placed by automatic annotation (unreviewed entries).

Member: D-alanine--[D-alanyl-carrier protein] ligase (EC 6.2.1.54). Genes: dltA (LCGL_1083, F9VDZ2)
  holo-[D-alanyl-carrier protein] + D-alanine + ATP = D-alanyl-[D-alanyl-carrier protein] + AMP + diphosphate [RHEA:55132]
Other members. Genes: dltC (LCGL_1081, F9VDZ0), LCGL_1082 (F9VDZ1)
